# Capza3
Organism: Rattus norvegicus (translated from human by orthology)
Evidence: text mining, prediction, high-throughput screens or automatic expansion of pathway diagrams; not curated as such by hand
Identifier: A0A8I6A7I1

Text-mined or predicted regulation:
- Transcription factors without a cited paper, each regulates transcription of Capza3: A0A8I5ZMQ8, Foxa1, Tal1 [PAZAR, DoRothEA confidence D]